# Ascorbate and aldarate metabolism - Kluyvera genomosp. 3
KEGG pathway kgn00053
Organism: Kluyvera genomosp. 3 (Prokaryotes > Bacteria > Enterobacteria > Kluyvera)
Genes are placed on KEGG's reference pathway by orthology. The organism may not use every step.
Only part of this genome's gene assignments is listed here.
Class: Metabolism > Carbohydrate metabolism

Ascorbate degradation, ascorbate => D-xylulose-5P (module M00550, complete in this genome)
1) Ascorbate => L-Ascorbate 6-phosphate. Protein N(pi)-phospho-L-histidine + Ascorbate <=> Protein histidine + L-Ascorbate 6-phosphate (R07671, EC 2.7.1.194). Catalysed by ascorbate PTS system EIIA or EIIAB component: GY169_07115, ulaC (GY169_21250); ascorbate PTS system EIIB component: GY169_07120, GY169_15745, ulaB (GY169_21255); ascorbate PTS system EIIC component: GY169_07125, ulaA (GY169_21260).
2) L-Ascorbate 6-phosphate => 3-Dehydro-L-gulonate 6-phosphate. L-Ascorbate 6-phosphate + H2O <=> 3-Dehydro-L-gulonate 6-phosphate (R07677, EC 3.1.1.-). Catalysed by L-ascorbate 6-phosphate lactonase: ulaG (GY169_21265).
3) 3-Dehydro-L-gulonate 6-phosphate => L-Xylulose 5-phosphate. 3-Dehydro-L-gulonate 6-phosphate + H+ <=> L-Xylulose 5-phosphate + CO2 (R07125, EC 4.1.1.85). Catalysed by 3-dehydro-L-gulonate-6-phosphate decarboxylase: GY169_21245.
4) L-Xylulose 5-phosphate => L-Ribulose 5-phosphate. L-Ribulose 5-phosphate <=> L-Xylulose 5-phosphate (R03244, EC 5.1.3.22). Catalysed by L-ribulose-5-phosphate 3-epimerase: GY169_21240.
5) L-Ribulose 5-phosphate <=> D-Xylulose 5-phosphate (R05850, EC 5.1.3.4). Catalysed by L-ribulose-5-phosphate 4-epimerase: araD (GY169_19740), GY169_21235, GY169_22725.

Further reactions
UDP-glucose => UDP-glucuronate. UDP-glucose + H2O + 2 NAD+ <=> UDP-glucuronate + 2 NADH + 2 H+ (R00286, EC 1.1.1.22). Catalysed by UDPglucose 6-dehydrogenase: ugd (GY169_08450).
D-Glucarate <=> 5-Dehydro-4-deoxy-D-glucarate. D-Glucarate <=> 5-Dehydro-4-deoxy-D-glucarate + H2O (R02752, EC 4.2.1.40). Catalysed by glucarate dehydratase: gudD (GY169_04950).
5-Dehydro-4-deoxy-D-glucarate <=> 2-Hydroxy-3-oxopropanoate + Pyruvate. 5-Dehydro-4-deoxy-D-glucarate <=> Pyruvate + 2-Hydroxy-3-oxopropanoate (R02754, EC 4.1.2.20). Catalysed by 2-dehydro-3-deoxyglucarate aldolase: garL (GY169_03350).
2-Hydroxy-3-oxopropanoate + Pyruvate <=> 2-Dehydro-3-deoxy-D-glucarate (R03277, EC 4.1.2.20). Catalysed by 2-dehydro-3-deoxyglucarate aldolase: garL.
D-Glucarate <=> 2-Dehydro-3-deoxy-D-glucarate. D-Glucarate <=> 2-Dehydro-3-deoxy-D-glucarate + H2O (R08056, EC 4.2.1.40). Catalysed by glucarate dehydratase: gudD.
L-Galactonate => D-Tagaturonate. L-Galactonate + NAD+ <=> D-Tagaturonate + NADH + H+ (R12146, EC 1.1.1.414). Catalysed by L-galactonate 5-dehydrogenase: GY169_20465.
D-Galactarate <=> 5-Dehydro-4-deoxy-D-glucarate. D-Galactarate <=> 5-Dehydro-4-deoxy-D-glucarate + H2O (R05608, EC 4.2.1.42). Catalysed by galactarate dehydratase: garD (GY169_03340).

Modules complete in this genome
Ascorbate degradation, ascorbate => D-xylulose-5P (M00550)
